# Biotin metabolism - Porphyromonas cangingivalis
KEGG pathway pcag00780
Organism: Porphyromonas cangingivalis (Prokaryotes > Bacteria > Bacteroidota > Porphyromonas)
Genes are placed on KEGG's reference pathway by orthology. The organism may not use every step.
Class: Metabolism > Metabolism of cofactors and vitamins

Biotin (vitamin H or vitamin B7) is the essential cofactor of biotin-dependent carboxylases, such as pyruvate carboxylase and acetyl-CoA carboxylase. Mammals cannot synthesize biotin, while in bacteria, fungi, and plants it is synthesized from pimelate thioester through different pathways. In E. coli and many organisms, pimelate thioester is derived from malonyl-ACP. The pathway starts with the methylation to malonyl-ACP methyl ester, followed by the fatty acid chain elongation cycle to form pimeloyl-ACP methyl ester, which is then demethylated to form pimeloyl-ACP. Pimeloyl-ACP is converted to biotin through the final four steps in the biotin bicyclic ring assembly, which are conserved among biotin-producing organisms. In B. subtilis, biotin is derived from pimeloyl-ACP formed by oxidative cleavage of long-chain acyl-ACPs. Some bacteria synthesize biotin from pimeloyl-CoA derived from pimelate. Biotin is covalently attached to biotin-dependent carboxylase by biotin protein ligase, also known as holocarboxylase synthase in mammals, to form an active holocarboxylase. After degradation of the biotinylated carboxylase into biocytin, it is further degraded by biotinidase to release free biotin, which is recycled in holocarboxylase synthesis. Biotin is catabolized by beta-oxidation of the valeric acid side chain or oxidation of sulfur in the heterocyclic ring.

## Biotin biosynthesis, pimeloyl-ACP/CoA => biotin (module M00123, complete in this genome)
1. Pimeloyl-[acyl-carrier protein] => 8-Amino-7-oxononanoate. Pimeloyl-[acyl-carrier protein] + L-Alanine <=> 8-Amino-7-oxononanoate + Acyl-carrier protein + CO2 (R10124, EC 2.3.1.47). Catalysed by 8-amino-7-oxononanoate synthase: bioF_2 (NCTC12856_01356).
2. New starting compound: Pimeloyl-CoA => 8-Amino-7-oxononanoate. Pimeloyl-CoA + L-Alanine <=> 8-Amino-7-oxononanoate + CoA + CO2 (R03210, EC 2.3.1.47). Catalysed by 8-amino-7-oxononanoate synthase: bioF_2.
3. 8-Amino-7-oxononanoate => 7,8-Diaminononanoate. S-Adenosyl-L-methionine + 8-Amino-7-oxononanoate <=> S-Adenosyl-4-methylthio-2-oxobutanoate + 7,8-Diaminononanoate (R03231, EC 2.6.1.62). Catalysed by adenosylmethionine---8-amino-7-oxononanoate aminotransferase: bioA (NCTC12856_01355).
4. 7,8-Diaminononanoate => Dethiobiotin. ATP + 7,8-Diaminononanoate + CO2 <=> ADP + Orthophosphate + Dethiobiotin (R03182, EC 6.3.3.3). Catalysed by dethiobiotin synthetase: bioD1 (NCTC12856_01359).
5. Dethiobiotin => Biotin. Dethiobiotin + Sulfur donor + 2 S-Adenosyl-L-methionine + 2 e- + 2 H+ <=> Biotin + 2 L-Methionine + 2 5'-Deoxyadenosine (R01078, EC 2.8.1.6). Catalysed by biotin synthase: bioB (NCTC12856_01354), thiH_2 (NCTC12856_01485).

## Pimeloyl-ACP biosynthesis, BioC-BioH pathway, malonyl-ACP => pimeloyl-ACP (module M00572, partly present)
1. Malonyl-[acyl-carrier protein] => Malonyl-[acp] methyl ester. S-Adenosyl-L-methionine + Malonyl-[acyl-carrier protein] <=> S-Adenosyl-L-homocysteine + Malonyl-[acp] methyl ester (R09543, EC 2.1.1.197). Catalysed by malonyl-CoA O-methyltransferase: bioC (NCTC12856_01358).
2. Malonyl-[acp] methyl ester => 3-Ketoglutaryl-[acp] methyl ester. Malonyl-[acp] methyl ester + Malonyl-[acyl-carrier protein] <=> 3-Ketoglutaryl-[acp] methyl ester + CO2 + Acyl-carrier protein (R10115, EC 2.3.1.179). Catalysed by 3-oxoacyl-[acyl-carrier-protein] synthase II: fabF (NCTC12856_01925).
3. 3-Ketoglutaryl-[acp] methyl ester => 3-Hydroxyglutaryl-[acp] methyl ester. 3-Ketoglutaryl-[acp] methyl ester + NADPH + H+ <=> 3-Hydroxyglutaryl-[acp] methyl ester + NADP+ (R10116, EC 1.1.1.100). Catalysed by 3-oxoacyl-[acyl-carrier protein] reductase: fabG_1 (NCTC12856_00412), fabG_2 (NCTC12856_01587).
4. 3-Hydroxyglutaryl-[acp] methyl ester => Enoylglutaryl-[acp] methyl ester. Reaction R10117. No gene is listed for this step.
5. Enoylglutaryl-[acp] methyl ester => Glutaryl-[acp] methyl ester. Enoylglutaryl-[acp] methyl ester + NADPH + H+ <=> Glutaryl-[acp] methyl ester + NADP+ (R10118, EC 1.3.1.10). Catalysed by enoyl-[acyl-carrier protein] reductase I: fabI (NCTC12856_02101).
6. Glutaryl-[acp] methyl ester => 3-Ketopimeloyl-[acp] methyl ester. Glutaryl-[acp] methyl ester + Malonyl-[acyl-carrier protein] <=> 3-Ketopimeloyl-[acp] methyl ester + CO2 + Acyl-carrier protein (R10119, EC 2.3.1.179). Catalysed by 3-oxoacyl-[acyl-carrier-protein] synthase II: fabF.
7. 3-Ketopimeloyl-[acp] methyl ester => 3-Hydroxypimeloyl-[acp] methyl ester. 3-Ketopimeloyl-[acp] methyl ester + NADPH + H+ <=> 3-Hydroxypimeloyl-[acp] methyl ester + NADP+ (R10120, EC 1.1.1.100). Catalysed by 3-oxoacyl-[acyl-carrier protein] reductase: fabG_1, fabG_2.
8. 3-Hydroxypimeloyl-[acp] methyl ester => Enoylpimeloyl-[acp] methyl ester. Reaction R10121. No gene is listed for this step.
9. Enoylpimeloyl-[acp] methyl ester => Pimeloyl-[acyl-carrier protein] methyl ester. Enoylpimeloyl-[acp] methyl ester + NADPH + H+ <=> Pimeloyl-[acyl-carrier protein] methyl ester + NADP+ (R10122, EC 1.3.1.10). Catalysed by enoyl-[acyl-carrier protein] reductase I: fabI.
10. Pimeloyl-[acyl-carrier protein] methyl ester => Pimeloyl-[acyl-carrier protein]. Pimeloyl-[acyl-carrier protein] methyl ester + H2O <=> Pimeloyl-[acyl-carrier protein] + Methanol (R09725, EC 3.1.1.85). Catalysed by pimeloyl-[acyl-carrier protein] methyl ester esterase: NCTC12856_01357.

## Further reactions
8-Amino-7-(carboxyamino)nonanoate => Dethiobiotin. 8-Amino-7-(carboxyamino)nonanoate + ATP <=> Dethiobiotin + ADP + Orthophosphate (R12934, EC 6.3.3.3). Catalysed by dethiobiotin synthetase: bioD1.
Biotin => Biotinyl-5'-AMP. ATP + Biotin <=> Diphosphate + Biotinyl-5'-AMP (R01074, EC 6.3.4.15). Catalysed by BirA family transcriptional regulator, biotin operon repressor / biotin---[acetyl-CoA-carboxylase] ligase: birA (NCTC12856_00633).
Biotinyl-5'-AMP => Holo-[carboxylase]. Biotinyl-5'-AMP + Apo-[carboxylase] <=> AMP + Holo-[carboxylase] (R05145, EC 6.3.4.15). Catalysed by BirA family transcriptional regulator, biotin operon repressor / biotin---[acetyl-CoA-carboxylase] ligase: birA.

## Other genes on the map
bioF_1 (NCTC12856_00529): 8-amino-7-oxononanoate synthase [K00654; EC 2.3.1.50]

## Modules complete in this genome
Biotin biosynthesis, pimeloyl-ACP/CoA => biotin (M00123)
